Organism: Oryza sativa japonica Nipponbare
Source: RiceCyc 3.0 (computationally predicted pathway/genome database)

Reactions in order:
1. L-tryptophan => CO2 + tryptamine (EC 4.1.1.28)
   no enzyme is linked to this step in the database
2. tryptamine + O2 + NADPH => N-hydroxyl-tryptamine + H2O + NADP+
   enzyme: Constitutively wilted 1, encoded by LOC_Os03g06654.1 (LOC_OS03G06654.1); evidence: computational, PMID 17619151
   enzyme: YUCCA1, encoded by LOC_Os01g45760.1 (LOC_OS01G45760.1); evidence: experimental, PMID 17220367
3. N-hydroxyl-tryptamine => indole-3-acetaldoxime
   no enzyme is linked to this step in the database
4. L-tryptophan + NADPH + O2 => indole-3-acetaldoxime + CO2 + NADP+ + H2O (EC 1.14.13.-)
   no enzyme is linked to this step in the database
5. indole-3-acetaldoxime => indole-3-acetonitrile + H2O (EC 4.99.1.6)
   no enzyme is linked to this step in the database
   follows step 3
6. indole-3-acetonitrile + 2 H2O => ammonia + indole-3-acetate (EC 3.5.5.1)
   no enzyme is linked to this step in the database
7. tryptamine + H2O + O2 => ammonia + indole acetaldehyde + H2O2 (EC 1.4.3.6)
   no enzyme is linked to this step in the database
   follows step 1
8. α-ketoglutarate + L-tryptophan => L-glutamate + indole-3-pyruvate (EC 2.6.1.27)
   no enzyme is linked to this step in the database
9. indole-3-pyruvate => CO2 + indole acetaldehyde (EC 4.1.1.74)
   no enzyme is linked to this step in the database
10. 2 indole acetaldehyde + O2 + 2 H2O => 2 indole-3-acetate + H2O2 (EC 1.2.3.7)
   no enzyme is linked to this step in the database
   follows step 7
11. indole-3-glycerol-phosphate => indole + sn-glycerol-3-phosphate
   no enzyme is linked to this step in the database
12. indole + acetate => indole-3-acetate
   no enzyme is linked to this step in the database

Genes (2): LOC_Os03g06654.1, LOC_Os01g45760.1

This is the pathway IAA biosynthesis I

Identifier: PWY-581
Synonyms: auxin biosynthesis; indole-3-acetic acid biosynthesis; IAA de novo synthesis
Pathway class: Auxins Biosynthesis
Linked pathways: indole-3-glycerol-phosphate -> tryptophan biosynthesis
